16S rRNA modification in Dehalobacterium formicoaceticum DMC

Genome GCF_002224645.1 (Clostridia); 11 of 16 orthologous groups present.

- RsmA, 16S rRNA A1518 and A1519 N6-dimethyltransferase RsmA/KsgA/DIM1 (COG0030; EC 2.1.1.182): CEQ75_RS02175 (WP_089608890.1, 291 aa)
  adenosine(1518)/adenosine(1519) in 16S rRNA + 4 S-adenosyl-L-methionine = N(6)-dimethyladenosine(1518)/N(6)-dimethyladenosine(1519) in 16S rRNA + 4 S-adenosyl-L-homocysteine + 4 H(+)
- RsmB, 16S rRNA C967 or C1407 C5-methylase, RsmB/RsmF family (COG0144; EC 2.1.1.176): CEQ75_RS09525 (WP_089610135.1, 462 aa)
  cytidine(967) in 16S rRNA + S-adenosyl-L-methionine = 5-methylcytidine(967) in 16S rRNA + S-adenosyl-L-homocysteine + H(+)
- RsmC, 16S rRNA G1207 or 23S rRNA G1835 methylase RsmC/RlmG (COG2813; EC 2.1.1.172;EC 2.1.1.174): CEQ75_RS03905 (WP_242965372.1, 516 aa)
  guanosine(1207) in 16S rRNA + S-adenosyl-L-methionine = N(2)-methylguanosine(1207) in 16S rRNA + S-adenosyl-L-homocysteine + H(+); guanosine(1835) in 23S rRNA + S-adenosyl-L-methionine = N(2)-methylguanosine(1835) in 23S rRNA + S-adenosyl-L-homocysteine + H(+)
- RsmD, 16S rRNA G966 N2-methylase RsmD (COG0742; EC 2.1.1.171): CEQ75_RS14410 (WP_089611772.1, 180 aa)
  guanosine(966) in 16S rRNA + S-adenosyl-L-methionine = N(2)-methylguanosine(966) in 16S rRNA + S-adenosyl-L-homocysteine + H(+)
- RsmE, 16S rRNA U1498 N3-methylase RsmE (COG1385; EC 2.1.1.193): CEQ75_RS00280 (WP_089608566.1, 252 aa)
  uridine(1498) in 16S rRNA + S-adenosyl-L-methionine = N(3)-methyluridine(1498) in 16S rRNA + S-adenosyl-L-homocysteine + H(+)
- RsmG, 16S rRNA G527 N7-methylase RsmG (COG0357; EC 2.1.1.170): CEQ75_RS03560 (WP_242965366.1, 241 aa)
  guanosine(527) in 16S rRNA + S-adenosyl-L-methionine = N(7)-methylguanosine(527) in 16S rRNA + S-adenosyl-L-homocysteine
- RmsH, 16S rRNA C1402 N4-methylase RsmH (COG0275; EC 2.1.1.199): CEQ75_RS08455 (WP_089612560.1, 319 aa)
  cytidine(1402) in 16S rRNA + S-adenosyl-L-methionine = N(4)-methylcytidine(1402) in 16S rRNA + S-adenosyl-L-homocysteine + H(+)
- RsmI, 16S rRNA C1402 (ribose-2'-O) methylase RsmI (COG0313; EC 2.1.1.198): CEQ75_RS02380 (WP_089608921.1, 278 aa)
  cytidine(1402) in 16S rRNA + S-adenosyl-L-methionine = 2'-O-methylcytidine(1402) in 16S rRNA + S-adenosyl-L-homocysteine + H(+)
- RimM, 16S rRNA maturation factor RimM (COG0806): CEQ75_RS07125 (WP_157677359.1, 167 aa)
- RsuA, 16S rRNA U516 or 23S rRNA U2605 pseudouridylate synthase RsuA (COG1187; EC 5.4.99.19): CEQ75_RS12675 (WP_089611154.1, 247 aa)
  uridine(516) in 16S rRNA = pseudouridine(516) in 16S rRNA
- YbeY, 16S rRNA maturation RNase YbeY (COG0319): CEQ75_RS06140 (WP_089609545.1, 160 aa)
Not found in this genome: IMP4 (COG2136), Nop10 (COG2260), Tsr3 (COG2042), GAR1 (COG3277), RlmE (COG0293)
